FoF1-type ATP synthase in Woronichinia naegeliana WA131

Genome GCA_025370055.1 (Cyanobacteriota); 9 of 12 orthologous groups present.

- AtpA, FoF1-type ATP synthase, alpha subunit (COG0056; EC 7.1.2.2): KA717_01815 (UXE61719.1, 502 aa)
- AtpD, FoF1-type ATP synthase, beta subunit (COG0055; EC 7.1.2.2): KA717_11000 (UXE63139.1, 482 aa)
- AtpG, FoF1-type ATP synthase, gamma subunit (COG0224; EC 7.1.2.2): KA717_01810 (UXE61718.1, 314 aa)
- AtpH, FoF1-type ATP synthase, delta subunit (COG0712; EC 7.1.2.2): KA717_01820 (UXE61720.1, 185 aa)
- AtpC, FoF1-type ATP synthase, epsilon subunit (COG0355; EC 7.1.2.2): KA717_10995 (UXE63138.1, 137 aa)
- AtpB, FoF1-type ATP synthase, membrane subunit a (COG0356; EC 7.1.2.2): KA717_01840 (UXE61724.1, 249 aa)
- AtpF, FoF1-type ATP synthase, membrane subunit b or b' (COG0711; EC 7.1.2.2): KA717_01825 (UXE61721.1, 179 aa), KA717_01830 (UXE61722.1, 143 aa)
- AtpE, FoF1-type ATP synthase, membrane subunit c/Archaeal/vacuolar-type H+-ATPase, subunit K (COG0636; EC 7.1.2.2): KA717_01835 (UXE61723.1, 81 aa)
- Atp1, FoF1-type ATP synthase subunit Atp1, cyanobacterial family (COG5756; EC 7.1.2.2): KA717_01845 (UXE61725.1, 125 aa)
Not found in this genome: AtpI (COG3312), AtpZ (COG5336), AtpR (COG5757)
